Clusters of the STRING functional association network
Organism: Mammaliicoccus lentus

Chromosome partition, and AAA domain: smc, SCU45180.1, scpA, scpB, rluB
Cytochrome complex assembly, and HAMP domain: resA_2, ccsB, ccsB-2, srrA_2, ssrB
Mixed, incl. Peptidase M16 inactive domain, and Two-component regulatory system: yfaY, pgsA, SCU34508.1, SCU34528.1, SCU34574.1, SCU34595.1, frlR, ftsK, rnj, SCU34806.1, arlS_1, arlR_2, SCU34872.1, glxK_1, mlhB, argO
Peptidase M16 inactive domain, and Phosphatidylglycerol metabolic process: pgsA, SCU34508.1, SCU34528.1, SCU34574.1, SCU34595.1
rRNA-binding: rpsF, rpsR, rpsN_1, rpsQ, rpsL, rpsO, rpsP, rpsT
Mixed, incl. Glycerate kinase family, and Citrate transporter: SCU34806.1, arlS_1, arlR_2, SCU34872.1, glxK_1
Mixed, incl. Menaquinone metabolic process, and Lipoteichoic acid metabolic process: SCU15662.1, yutE, nagD, SCU15775.1, dltA, dltB, dltC, dltD, ybjG_1, pnbA, aes, fadD, cypC, SCU40183.1, SCU40194.1, mprF, yhhT_2, menF, menD, menH, menB_1, menE_1, fmtA, SCU47510.1, menE_2, menC
Mixed, incl. Menaquinone biosynthesis, and Acid phosphatase homologues: ybjG_1, pnbA, aes, fadD, cypC, SCU40183.1, SCU40194.1, menF, menD, menH, menB_1, menE_1, menE_2, menC
Alpha/beta hydrolase fold, and AMP-binding enzyme: ybjG_1, pnbA, aes, fadD, cypC, menE_1
Menaquinone biosynthesis, and Chorismate binding enzyme: menF, menD, menH, menB_1, menE_2, menC
Mixed, incl. Lipoteichoic acid metabolic process, and Aminobenzoate degradation: SCU15662.1, yutE, nagD, SCU15775.1, dltA, dltB, dltC, dltD, mprF, yhhT_2
Lipoteichoic acid metabolic process: SCU15775.1, dltA, dltB, dltC, dltD
Mostly uncharacterized, incl. PD-(D/E)XK nuclease superfamily, and Signal peptidase, peptidase S26: SCT90299.1, hutP, SCU05418.1, SCU05484.1, SCU07843.1, SCU09114.1, yflT, SCU19979.1, rpiR, yojF, mshB, folE2, SCU27978.1, SCU27996.1, ybbH_3, comK, SCU38476.1, SCU38494.1, SCU38503.1, yhhT_1, SCU39025.1, SCU39038.1, SCU39053.1, addA, addB, sipB, spsB, ydjZ_2, SCU41597.1, SCU45343.1, SCU47286.1, SCU48669.1, SCU48678.1, SCU48686.1, cobT, brnQ_2, coaD, rsmD, SCU52128.1, SCU52133.1
Mostly uncharacterized, incl. Glycoside metabolic process, and Helix-turn-helix domain, rpiR family: SCT90299.1, hutP, SCU05418.1, SCU05484.1, SCU07843.1, SCU09114.1, yflT, SCU19979.1, rpiR, yojF, mshB, folE2, SCU27978.1, SCU27996.1, ybbH_3, comK, SCU38476.1, SCU38494.1, SCU38503.1, yhhT_1, SCU41597.1, SCU45343.1, SCU47286.1, SCU48669.1, SCU48678.1, SCU48686.1, cobT, brnQ_2, coaD, rsmD, SCU52128.1, SCU52133.1
Mostly uncharacterized, incl. Glycoside metabolic process, and Helix-turn-helix domain, rpiR family: SCT90299.1, hutP, SCU05418.1, SCU05484.1, SCU07843.1, SCU09114.1, yflT, SCU19979.1, rpiR, yojF, mshB, folE2, SCU27978.1, SCU27996.1, ybbH_3, comK, SCU41597.1, SCU45343.1, SCU47286.1, SCU48669.1, SCU48678.1, SCU48686.1, cobT, brnQ_2
Mixed, incl. Glycoside metabolic process, and Helix-turn-helix domain, rpiR family: SCT90299.1, hutP, SCU07843.1, SCU09114.1, yflT, SCU19979.1, rpiR, yojF, mshB, folE2, SCU27978.1, SCU27996.1, ybbH_3, SCU41597.1, SCU45343.1
Mixed, incl. DinB-like domain, and Histidine phosphatase superfamily (branch 1): SCT90299.1, SCU07843.1, SCU09114.1, SCU41597.1, SCU45343.1
Glycoside metabolic process, and Helix-turn-helix domain, rpiR family: rpiR, yojF, mshB, folE2, ybbH_3
Mixed, incl. Branched-chain amino acid transport, and ClpA/B family: SCU48669.1, SCU48678.1, SCU48686.1, cobT, brnQ_2
Mixed, incl. Putative esterase, and Coenzyme A biosynthesis: SCU38476.1, SCU38494.1, SCU38503.1, yhhT_1, coaD, rsmD, SCU52128.1, SCU52133.1
PD-(D/E)XK nuclease superfamily, and Phenol-containing compound metabolic process: SCU39025.1, SCU39038.1, SCU39053.1, addA, addB
Heme metabolic process, and Sulfate assimilation: hemA, hemX, hemC, SCT87307.1, hemB, hemL, isdI, SCU19792.1, isdG, cysC, sat, SCU40984.1, sirC_1, cbiX, cysG, cysI, cysJ, cysH, cudT/betT_2, hemY, hemH, hemE, traP, gsaB
Heme metabolic process: hemA, hemX, hemC, SCT87307.1, hemB, hemL, isdI, SCU19792.1, isdG, hemY, hemH, hemE, traP, gsaB
Protoporphyrinogen IX metabolic process: hemA, hemC, SCT87307.1, hemB, hemL, gsaB
Dimeric alpha-beta barrel, and Porphyrin biosynthesis: isdI, SCU19792.1, isdG, hemY, hemH, hemE, traP
Sulfate assimilation, and Siroheme metabolic process: cysC, sat, SCU40984.1, sirC_1, cbiX, cysG, cysI, cysJ, cysH, cudT/betT_2
Sulfate assimilation: cysC, sat, cysI, cysJ, cysH
Mixed, incl. NlpA lipoprotein, and Methionine transport: metQ_1, trxA_2, spxA_1, SCU14805.1, trxA_3, metN2, metP_1, metQ_2, metQ_3, metI_2, metN_1, metQ_4, metP_2, metN_2
This domain is found at the C-terminus of ABC transporter proteins involved in D-methionine transport as well as a number of ferredoxin-like proteins. This domain is likely to act as a substrate binding domain. The domain has been named after a ..., and Lipoprotein: metN2, metP_1, metQ_2, metQ_4, metP_2, metN_2
Mixed, incl. Citrate cycle (TCA cycle), and Valine, leucine and isoleucine biosynthesis: ackA, maeB, gltA, icd, mdh, aldH, amiE, ilvD, ilvB_1, ilvH, ilvC, leuA, leuB_1, leuC, leuD, ilvA-2, ilvB_2, gbsA_1, gltB_1, gltD, SCU06210.1, aldA_1, pta_1, purU, gluD_1, mqo2, rocA_1, lctE, porB, SCU34150.1, sucC, sucD, gluD_2, ipdC, leuB_2, mqo1, citB, fumC, ddh, pyc, sdhB_2, sdhA_2, sdhC, pckA, acyP, gltB_2, pox5
Citrate cycle (TCA cycle), and Oxidoreductase activity, acting on the CH-NH2 group of donors, NAD or NADP as acceptor: ackA, maeB, gltA, icd, mdh, aldH, amiE, gbsA_1, gltB_1, gltD, SCU06210.1, aldA_1, pta_1, purU, gluD_1, mqo2, rocA_1, lctE, porB, SCU34150.1, sucC, sucD, gluD_2, ipdC, mqo1, citB, fumC, ddh, pyc, sdhB_2, sdhA_2, sdhC, pckA, acyP, gltB_2
Citrate cycle (TCA cycle), and Oxidoreductase activity, acting on the CH-NH2 group of donors, NAD or NADP as acceptor: maeB, gltA, icd, mdh, amiE, gltB_1, gltD, aldA_1, purU, gluD_1, mqo2, rocA_1, lctE, porB, SCU34150.1, sucC, sucD, gluD_2, mqo1, citB, fumC, ddh, pyc, sdhB_2, sdhA_2, sdhC, pckA, gltB_2
Citrate cycle (TCA cycle), and Lactate dehydrogenase activity: maeB, gltA, icd, aldA_1, lctE, porB, SCU34150.1, sucC, sucD, citB, ddh, pyc, sdhB_2, sdhA_2, sdhC
Succinyl-CoA synthetase-like, and 3 iron, 4 sulfur cluster binding: sucC, sucD, sdhB_2, sdhA_2, sdhC
Thiamin diphosphate-binding fold, and HMGL-like: maeB, lctE, porB, SCU34150.1, pyc
Oxidoreductase activity, acting on the CH-NH2 group of donors, NAD or NADP as acceptor, and Tricarboxylic acid cycle: mdh, amiE, gltB_1, gltD, purU, gluD_1, mqo2, rocA_1, gluD_2, mqo1, fumC, pckA, gltB_2
Oxidoreductase activity, acting on the CH-NH2 group of donors, NAD or NADP as acceptor, and Gluconeogenesis: amiE, gltB_1, gltD, gluD_1, gluD_2, pckA, gltB_2
Malate dehydrogenase activity, and Lyase: mdh, purU, mqo2, mqo1, fumC
Mixed, incl. acetyl-CoA biosynthetic process, and beta-Alanine metabolism: ackA, aldH, gbsA_1, SCU06210.1, pta_1, ipdC, acyP
Branched-chain amino acid biosynthesis: ilvD, ilvB_1, ilvH, ilvC, leuA, leuB_1, leuC, leuD
